Organism: Homo sapiens
Evidence: text mining, prediction, high-throughput screens or automatic expansion of pathway diagrams; not curated as such by hand

Text-mined or predicted regulation:
PRKACB (cAMP-dependent protein kinase catalytic subunit beta) acts on [this gene product] [NetworKIN; PMID 17570479]
AR (Androgen receptor) regulates transcription of [this gene product] [HTRIdb, PAZAR, DoRothEA confidence D; PMID 20610535]
Transcription factors without a cited paper, each regulates transcription of [this gene product]: BHLHE22, CTCFL, NR1H2, ZHX2 [ReMap, DoRothEA confidence D]; CEBPA, CTCF, ESR1, ETS1, FOS, HNF4A, MITF, RUNX1, STAT1, TFAP2C [PAZAR, DoRothEA confidence D]; NR3C1 [ENCODE-proximal]

Target: PYGB
Identifier: P11216
Protein name: Glycogen phosphorylase, brain form